# RNA biosynthesis > DNA-dependent RNA polymerase (Pol) complexes

Organism: Arabidopsis thaliana
Source: MapMan bin assignment (Mercator4 X4, Ensembl Plants 39)

RNA biosynthesis > DNA-dependent RNA polymerase (Pol) complexes > Pol I catalytic subunits (2):
NRPA1, NRPA2

RNA biosynthesis > DNA-dependent RNA polymerase (Pol) complexes > Pol II catalytic subunits (1):
- NRPB1 (RNA polymerase II large subunit)

RNA biosynthesis > DNA-dependent RNA polymerase (Pol) complexes > Pol III catalytic subunits (2):
NRPC1, NRPC2

RNA biosynthesis > DNA-dependent RNA polymerase (Pol) complexes > Pol IV catalytic subunits (3):
- NRPD1A (nuclear RNA polymerase D1A)
- NRPD2A (nuclear RNA polymerase D2A)
- NRPD2B (nuclear RNA polymerase D2B)

RNA biosynthesis > DNA-dependent RNA polymerase (Pol) complexes > Pol V catalytic subunits (3):
NRPD1B, NRPD2A, NRPD2B

RNA biosynthesis > DNA-dependent RNA polymerase (Pol) complexes > regulatory subunits (20):
NRPB9B NRPB8B NRPD7 NRPB8A NRPB11 RPC14 AT1G61700 RPB5E AT4G14520 RPB5C NRPB3 AT1G53690 NRPB10 NRPE5 NRPB7 NRPE7 NRPE3B NRPB6B RPB5D NRPB9A

RNA biosynthesis > DNA-dependent RNA polymerase (Pol) complexes > nuclear import and assembly regulation (5):
IYO, QQT2, QQT1, AT5G26760, TPR5

Identifier: 15.1
Parent bin: RNA biosynthesis
Child terms with annotated genes: RNA biosynthesis > DNA-dependent RNA polymerase (Pol) complexes > Pol I catalytic subunits (2); RNA biosynthesis > DNA-dependent RNA polymerase (Pol) complexes > Pol II catalytic subunits (1); RNA biosynthesis > DNA-dependent RNA polymerase (Pol) complexes > Pol III catalytic subunits (2); RNA biosynthesis > DNA-dependent RNA polymerase (Pol) complexes > Pol IV catalytic subunits (3); RNA biosynthesis > DNA-dependent RNA polymerase (Pol) complexes > Pol V catalytic subunits (3); RNA biosynthesis > DNA-dependent RNA polymerase (Pol) complexes > regulatory subunits (20); RNA biosynthesis > DNA-dependent RNA polymerase (Pol) complexes > nuclear import and assembly regulation (5)
